Dopamine biosynthesis in Tachuris rubrigastra

Class: Catecholamine biosynthesis. Proteins placed by automatic annotation (unreviewed entries).

Other members. Genes: Th_0 (TACRUB_R06569, A0A7K4W086)
